Glutamine biosynthesis in Gynuella sunshinyii YC6258

Genome GCF_000940805.1 (Gammaproteobacteria); 5 of 6 orthologous groups present.

- GlnA, Glutamine synthetase (COG0174; EC 6.3.1.2): YC6258_RS08645 (WP_044616641.1, 468 aa), YC6258_RS26335 (WP_044619510.1, 450 aa), YC6258_RS26340 (WP_044619511.1, 453 aa)
- GltB1, Glutamate synthase domain 1 (COG0067; EC 1.4.1.13): YC6258_RS04610 (WP_044616002.1, 1484 aa)
- GltB2, Glutamate synthase domain 2 (COG0069; EC 1.4.1.13): YC6258_RS04610 (WP_044616002.1, 1484 aa)
- GltB3, Glutamate synthase domain 3 (COG0070; EC 1.4.1.13): YC6258_RS04610 (WP_044616002.1, 1484 aa)
- GltD, NADPH-dependent glutamate synthase small chain (COG0493; EC 1.4.1.13): YC6258_RS04615 (WP_044616003.1, 473 aa), YC6258_RS22545 (WP_052830496.1, 465 aa), YC6258_RS25300 (WP_082070895.1, 542 aa)
Not found in this genome: GdhA (COG0334)
